Phenazine biosynthesis - Methyloceanibacter caenitepidi
KEGG pathway mcg00405
Organism: Methyloceanibacter caenitepidi (Prokaryotes > Bacteria > Alphaproteobacteria > Methyloceanibacter)
Genes are placed on KEGG's reference pathway by orthology. The organism may not use every step.
Only part of this genome's gene assignments is listed here.
Class: Metabolism > Biosynthesis of other secondary metabolites

Reactions:
(5S,6S)-6-Amino-5-hydroxycyclohexa-1,3-diene-1-carboxylate <=> (1R,6S)-6-Amino-5-oxocyclohex-2-ene-1-carboxylate (R09707, EC 5.3.3.17). Catalysed by trans-2,3-dihydro-3-hydroxyanthranilate isomerase: GL4_2770.
Chorismate => Anthranilate. Chorismate + L-Glutamine <=> Anthranilate + Pyruvate + L-Glutamate (R00986, EC 4.1.3.27). Catalysed by anthranilate synthase component I: GL4_2113; anthranilate synthase component II: GL4_2111.
